L-homocysteine biosynthesis in Parasporobacterium paucivorans DSM 15970

Class: Amino-acid biosynthesis. Proteins placed by automatic annotation (unreviewed entries).

Sub-pathway: L-homocysteine from S-adenosyl-L-homocysteine
Step 1 of 1: adenosylhomocysteinase (EC 3.13.2.1). Genes: SAMN02745691_01946 (A0A1M6J9G3)
  S-adenosyl-L-homocysteine + H2O = L-homocysteine + adenosine [RHEA:21708]
